Aromatic amino acid biosynthesis in Jejubacter calystegiae KSNA2

Genome GCF_005671395.1 (Gammaproteobacteria); 17 of 23 orthologous groups present.

- AroG1, 3-deoxy-D-arabino-heptulosonate 7-phosphate (DAHP) synthase (COG0722; EC 2.5.1.54): FEM41_RS13630 (WP_138096480.1, 349 aa), FEM41_RS16210 (WP_138097235.1, 348 aa), FEM41_RS16215 (WP_138097236.1, 348 aa), FEM41_RS23895 (WP_138098976.1, 356 aa)
  D-erythrose 4-phosphate + phosphoenolpyruvate + H2O = 7-phospho-2-dehydro-3-deoxy-D-arabino-heptonate + phosphate
- AroB, 3-dehydroquinate synthetase (COG0337; EC 4.2.3.4): FEM41_RS03600 (WP_138094520.1, 362 aa)
  7-phospho-2-dehydro-3-deoxy-D-arabino-heptonate = 3-dehydroquinate + phosphate
- AroQ, 3-dehydroquinate dehydratase (COG0757; EC 4.2.1.10): FEM41_RS03090 (WP_138094349.1, 150 aa)
  3-dehydroquinate = 3-dehydroshikimate + H2O
- AroE, Shikimate 5-dehydrogenase (COG0169; EC 1.1.1.25): FEM41_RS03175 (WP_138094369.1, 272 aa)
  shikimate + NADP(+) = 3-dehydroshikimate + NADPH + H(+)
- AroK, Shikimate kinase (COG0703; EC 2.7.1.71): FEM41_RS03605 (WP_138094522.1, 173 aa), FEM41_RS24270 (WP_138099037.1, 174 aa)
  shikimate + ATP = 3-phosphoshikimate + ADP + H(+)
- AroA, 5-enolpyruvylshikimate-3-phosphate synthase (COG0128; EC 2.5.1.19): FEM41_RS14370 (WP_138096628.1, 428 aa)
  3-phosphoshikimate + phosphoenolpyruvate = 5-O-(1-carboxyvinyl)-3-phosphoshikimate + phosphate
- AroC, Chorismate synthase (COG0082; EC 4.2.3.5): FEM41_RS22595 (WP_138098681.1, 361 aa)
  5-O-(1-carboxyvinyl)-3-phosphoshikimate = chorismate + phosphate
- PheA, Chorismate mutase (COG1605; EC 5.4.99.5): FEM41_RS18070 (WP_241666652.1, 158 aa), FEM41_RS23885 (WP_138098974.1, 385 aa), FEM41_RS23890 (WP_138098975.1, 373 aa)
  chorismate = prephenate
- PheA2, Prephenate dehydratase (COG0077; EC 4.2.1.51): FEM41_RS23885 (WP_138098974.1, 385 aa)
  prephenate + H(+) = 3-phenylpyruvate + CO2 + H2O
- TyrA, Prephenate dehydrogenase (COG0287; EC 1.3.1.12): FEM41_RS02315 (WP_138094059.1, 285 aa), FEM41_RS23890 (WP_138098975.1, 373 aa)
  prephenate + NAD(+) = 3-(4-hydroxyphenyl)pyruvate + CO2 + NADH
- TrpE, Anthranilate/para-aminobenzoate synthases component I (COG0147): FEM41_RS18995 (WP_138097744.1, 520 aa), FEM41_RS19635 (WP_138097858.1, 459 aa)
- PabA, Anthranilate/para-aminobenzoate synthase component II (glutamine amidotransferase) (COG0512): FEM41_RS03535 (WP_138094493.1, 187 aa)
- TrpD, Anthranilate phosphoribosyltransferase glycosyltransferase domain (COG0547; EC 2.4.2.18): FEM41_RS11930 (WP_138096182.1, 348 aa), FEM41_RS13905 (WP_138096531.1, 322 aa)
  N-(5-phospho-beta-D-ribosyl)anthranilate + diphosphate = 5-phospho-alpha-D-ribose 1-diphosphate + anthranilate
- TrpF, Phosphoribosylanthranilate isomerase (COG0135; EC 5.3.1.24): FEM41_RS11855 (WP_168198788.1, 230 aa), FEM41_RS19010 (WP_138097746.1, 453 aa)
  N-(5-phospho-beta-D-ribosyl)anthranilate = 1-(2-carboxyphenylamino)-1-deoxy-D-ribulose 5-phosphate
- TrpC, Indole-3-glycerol phosphate synthase (COG0134; EC 4.1.1.48): FEM41_RS11935 (WP_168198793.1, 232 aa), FEM41_RS19010 (WP_138097746.1, 453 aa)
  1-(2-carboxyphenylamino)-1-deoxy-D-ribulose 5-phosphate + H(+) = (1S,2R)-1-C-(indol-3-yl)glycerol 3-phosphate + CO2 + H2O
- TrpA, Tryptophan synthase alpha chain (COG0159; EC 4.2.1.20): FEM41_RS11860 (WP_138096168.1, 265 aa), FEM41_RS19020 (WP_138097748.1, 269 aa)
  (1S,2R)-1-C-(indol-3-yl)glycerol 3-phosphate + L-serine = D-glyceraldehyde 3-phosphate + L-tryptophan + H2O
- TrpB, Tryptophan synthase beta chain (COG0133; EC 4.2.1.20): FEM41_RS19015 (WP_138097747.1, 397 aa)
  (1S,2R)-1-C-(indol-3-yl)glycerol 3-phosphate + L-serine = D-glyceraldehyde 3-phosphate + L-tryptophan + H2O
Not found in this genome: AroGA (COG2876), AroG2 (COG3200), AroD (COG0710), AroK2 (COG1685), AroH (COG4401), TrpB2 (COG1350)
